# DNA damage response > nonhomologous end-joining (NHEJ) repair

Organism: Olea europaea
Source: MapMan bin assignment (PLAZA 5.0)

DNA damage response > nonhomologous end-joining (NHEJ) repair > Ku70-Ku80 helicase complex (2):
- Oeu055487.1
- Oeu013397.2

DNA damage response > nonhomologous end-joining (NHEJ) repair > KU-helicase-associated DNA exonuclease (WEX) (1):
Oeu034321.1

DNA damage response > nonhomologous end-joining (NHEJ) repair > LIG4-XRCC4 ligase complex (2):
Oeu019558.1, Oeu058885.1

DNA damage response > nonhomologous end-joining (NHEJ) repair > protein ADP-ribosyltransferase (PARP3) (1):
Oeu002382.1

DNA damage response > nonhomologous end-joining (NHEJ) repair > DNA ligase (LIG6) (1):
Oeu047432.1

Identifier: 14.4
Parent bin: DNA damage response
Child terms with annotated genes: DNA damage response > nonhomologous end-joining (NHEJ) repair > Ku70-Ku80 helicase complex (2); DNA damage response > nonhomologous end-joining (NHEJ) repair > KU-helicase-associated DNA exonuclease (WEX) (1); DNA damage response > nonhomologous end-joining (NHEJ) repair > LIG4-XRCC4 ligase complex (2); DNA damage response > nonhomologous end-joining (NHEJ) repair > protein ADP-ribosyltransferase (PARP3) (1); DNA damage response > nonhomologous end-joining (NHEJ) repair > DNA ligase (LIG6) (1)
